L-phenylalanine biosynthesis in Rodentibacter genomosp. 1

Class: Amino-acid biosynthesis. Proteins placed by automatic annotation (unreviewed entries).

Sub-pathway: phenylpyruvate from prephenate
Step 1 of 1: prephenate dehydratase (EC 4.2.1.51); chorismate mutase (EC 5.4.99.5). Genes: BKK54_08935 (A0A1V3J3B8)
  prephenate + H(+) = 3-phenylpyruvate + CO2 + H2O [RHEA:21648]
  chorismate = prephenate [RHEA:13897]
